Pathway: Riboflavin metabolism - Porphyromonas somerae
KEGG pathway psoe00740
Organism: Porphyromonas somerae (Prokaryotes > Bacteria > Bacteroidota > Porphyromonas)
Projected from a reference pathway through KEGG orthologs, so not all of it need apply to this organism.
Class: Metabolism > Metabolism of cofactors and vitamins

Riboflavin biosynthesis, plants and bacteria, GTP => riboflavin/FMN/FAD (module M00125, complete in this genome):
1. GTP => 2,5-Diamino-6-(5-phospho-D-ribosylamino)pyrimidin-4(3H)-one. GTP + 4 H2O <=> Formate + 2,5-Diamino-6-(5-phospho-D-ribosylamino)pyrimidin-4(3H)-one + 2 Orthophosphate (R00425, EC 3.5.4.25). Catalysed by 3,4-dihydroxy 2-butanone 4-phosphate synthase / GTP cyclohydrolase II: ribBA (CE91St14_04180).
2. 2,5-Diamino-6-(5-phospho-D-ribosylamino)pyrimidin-4(3H)-one => 5-Amino-6-(5'-phosphoribosylamino)uracil. 2,5-Diamino-6-(5-phospho-D-ribosylamino)pyrimidin-4(3H)-one + H2O <=> 5-Amino-6-(5'-phosphoribosylamino)uracil + Ammonia (R03459, EC 3.5.4.26). Catalysed by diaminohydroxyphosphoribosylaminopyrimidine deaminase / 5-amino-6-(5-phosphoribosylamino)uracil reductase: CE91St14_10890.
3. 5-Amino-6-(5'-phosphoribosylamino)uracil => 5-Amino-6-(5'-phospho-D-ribitylamino)uracil. 5-Amino-6-(5'-phospho-D-ribitylamino)uracil + NADP+ <=> 5-Amino-6-(5'-phosphoribosylamino)uracil + NADPH + H+ (R03458, EC 1.1.1.193). Catalysed by diaminohydroxyphosphoribosylaminopyrimidine deaminase / 5-amino-6-(5-phosphoribosylamino)uracil reductase: CE91St14_10890.
4. 5-Amino-6-(5'-phospho-D-ribitylamino)uracil => 5-Amino-6-(1-D-ribitylamino)uracil. 5-Amino-6-(5'-phospho-D-ribitylamino)uracil + H2O <=> 5-Amino-6-(1-D-ribitylamino)uracil + Orthophosphate (R07280, EC 3.1.3.104). Catalysed by 5-amino-6-(5-phospho-D-ribitylamino)uracil phosphatase: CE91St14_06660.
5. New starting compound: D-Ribulose 5-phosphate => L-3,4-Dihydroxybutan-2-one 4-phosphate. D-Ribulose 5-phosphate <=> L-3,4-Dihydroxybutan-2-one 4-phosphate + Formate (R07281, EC 4.1.99.12). Catalysed by 3,4-dihydroxy 2-butanone 4-phosphate synthase: ribB (CE91St14_21310); 3,4-dihydroxy 2-butanone 4-phosphate synthase / GTP cyclohydrolase II: ribBA.
6. 5-Amino-6-(1-D-ribitylamino)uracil + L-3,4-Dihydroxybutan-2-one 4-phosphate => 6,7-Dimethyl-8-(D-ribityl)lumazine. 5-Amino-6-(1-D-ribitylamino)uracil + L-3,4-Dihydroxybutan-2-one 4-phosphate <=> 6,7-Dimethyl-8-(D-ribityl)lumazine + 2 H2O + Orthophosphate (R04457, EC 2.5.1.78). Catalysed by 6,7-dimethyl-8-ribityllumazine synthase: ribH (CE91St14_12230).
7. 6,7-Dimethyl-8-(D-ribityl)lumazine => Riboflavin. 2 6,7-Dimethyl-8-(D-ribityl)lumazine <=> Riboflavin + 5-Amino-6-(1-D-ribitylamino)uracil (R00066, EC 2.5.1.9). Catalysed by riboflavin synthase: CE91St14_00190.
8. Riboflavin => FMN. ATP + Riboflavin <=> ADP + FMN (R00549, EC 2.7.1.26). Catalysed by riboflavin kinase / FMN adenylyltransferase: ribF (CE91St14_18730).
9. FMN => FAD. ATP + FMN <=> Diphosphate + FAD (R00161, EC 2.7.7.2). Catalysed by riboflavin kinase / FMN adenylyltransferase: ribF.

Modules complete in this genome:
  Riboflavin biosynthesis, plants and bacteria, GTP => riboflavin/FMN/FAD (M00125)
